Regulon: Eucgr.B01228 targets
Species: Eucalyptus grandis
Database: PlantRegMap
Method: promoter scan with the factor's binding motif, no further support

Genes with the motif in their promoter (229):
Eucgr.I00280, Eucgr.G02960, Eucgr.I00555, Eucgr.B03171, Eucgr.I02445, Eucgr.J00317, Eucgr.J00130, Eucgr.K03531, Eucgr.C03285, Eucgr.I01764, Eucgr.L01891, Eucgr.D02117, Eucgr.B03053, Eucgr.A01486, Eucgr.H02514, Eucgr.B03816, Eucgr.J00015, Eucgr.F04303, Eucgr.H00100, Eucgr.B02461, Eucgr.A02037, Eucgr.C01667, Eucgr.J01628, Eucgr.H04109, Eucgr.G00355,
Eucgr.F04428, Eucgr.H04044, Eucgr.H04433, Eucgr.H02747, Eucgr.F04033, Eucgr.H00805, Eucgr.I02092, Eucgr.J03072, Eucgr.F01827, Eucgr.A00152, Eucgr.I00937, Eucgr.E02176, Eucgr.K02528, Eucgr.J02223, Eucgr.G02582, Eucgr.H01200, Eucgr.C03051, Eucgr.G03228, Eucgr.C00242, Eucgr.K00384, Eucgr.F00586, Eucgr.I00541, Eucgr.C03663, Eucgr.I02080, Eucgr.H01656,
Eucgr.A01198, Eucgr.B03232, Eucgr.F01579, Eucgr.K02214, Eucgr.F02538, Eucgr.G00595, Eucgr.E01057, Eucgr.L02166, Eucgr.A02830, Eucgr.K01017, Eucgr.I02565, Eucgr.F02197, Eucgr.J02557, Eucgr.H04605, Eucgr.L03603, Eucgr.A00207, Eucgr.G03029, Eucgr.H04623, Eucgr.F03832, Eucgr.G02656, Eucgr.G01474, Eucgr.F01091, Eucgr.E02314, Eucgr.L02581, Eucgr.A02150,
Eucgr.E01904, Eucgr.K00304, Eucgr.E00228, Eucgr.K00931, Eucgr.H02878, Eucgr.B02134, Eucgr.L03598, Eucgr.I00722, Eucgr.H05132, Eucgr.H03352, Eucgr.A02632, Eucgr.G02470, Eucgr.G00824, Eucgr.I02702, Eucgr.B01665, Eucgr.C02902, Eucgr.J02674, Eucgr.D01311, Eucgr.G02961, Eucgr.F03745, Eucgr.K00804, Eucgr.A01640, Eucgr.E01902, Eucgr.F04171, Eucgr.C00742,
Eucgr.B00238, Eucgr.A02445, Eucgr.K00117, Eucgr.E02199, Eucgr.B02215, Eucgr.C01098, Eucgr.G01369, Eucgr.A01443, Eucgr.C02429, Eucgr.L00038, Eucgr.F03632, Eucgr.F04169, Eucgr.B03184, Eucgr.B02453, Eucgr.G03041, Eucgr.H04698, Eucgr.H00617, Eucgr.L01877, Eucgr.B00117, Eucgr.C03539, Eucgr.K02392, Eucgr.K02133, Eucgr.I01917, Eucgr.I02662, Eucgr.L00271,
Eucgr.K02894, Eucgr.I00118, Eucgr.L01078, Eucgr.C01368, Eucgr.B02897, Eucgr.H00912, Eucgr.G01482, Eucgr.L03379, Eucgr.B02556, Eucgr.B00341, Eucgr.E03547, Eucgr.E01903, Eucgr.J02382, Eucgr.I02595, Eucgr.C03222, Eucgr.J00785, Eucgr.A02818, Eucgr.I01296, Eucgr.B02497, Eucgr.H02538, Eucgr.I02608, Eucgr.G01766, Eucgr.J01541, Eucgr.J02971, Eucgr.L03450,
Eucgr.F04434, Eucgr.I02433, Eucgr.E02587, Eucgr.F01228, Eucgr.D01787, Eucgr.J03071, Eucgr.I00650, Eucgr.H04606, Eucgr.K01332, Eucgr.G00835, Eucgr.F01048, Eucgr.C01067, Eucgr.F00096, Eucgr.A01416, Eucgr.I02383, Eucgr.C03370, Eucgr.I02306, Eucgr.E02169, Eucgr.K00200, Eucgr.B01147, Eucgr.G03145, Eucgr.K01334, Eucgr.F00311, Eucgr.J00573, Eucgr.G01172,
Eucgr.B02216, Eucgr.C02506, Eucgr.A00545, Eucgr.D02331, Eucgr.J00509, Eucgr.J00824, Eucgr.B03670, Eucgr.B03187, Eucgr.G02889, Eucgr.H02012, Eucgr.F03341, Eucgr.F04350, Eucgr.J02503, Eucgr.C00673, Eucgr.F02707, Eucgr.J02024, Eucgr.C03388, Eucgr.J00634, Eucgr.J03067, Eucgr.J02671, Eucgr.F00307, Eucgr.F01642, Eucgr.E00262, Eucgr.I01970, Eucgr.B00213,
Eucgr.I02701, Eucgr.J02189, Eucgr.C00440, Eucgr.E02286, Eucgr.A00544, Eucgr.J02379, Eucgr.L00134, Eucgr.H00055, Eucgr.L00681, Eucgr.D01139, Eucgr.A02330, Eucgr.H00618, Eucgr.E00634, Eucgr.J00951, Eucgr.A00720, Eucgr.K00943, Eucgr.B03533, Eucgr.L00497, Eucgr.H02209, Eucgr.H01058, Eucgr.K00202, Eucgr.H00906, Eucgr.F00259, Eucgr.A00608, Eucgr.B02100,
Eucgr.I01691, Eucgr.H00766, Eucgr.F03185, Eucgr.F03610
